A KEGG organism pathway
Organism: Candidatus Nanohalococcus occultus (Prokaryotes > Archaea > Nanohalarchaeota > Nanohalococcus)
Genes are placed on KEGG's reference pathway by orthology. The organism may not use every step.
Only part of this genome's gene assignments is listed here.

Reactions:
Glycine => L-Serine. 5,10-Methylenetetrahydrofolate + Glycine + H2O <=> Tetrahydrofolate + L-Serine (R00945, EC 2.1.2.1). Catalysed by glycine hydroxymethyltransferase: glyA (SVXNc_0154).
2-Phospho-D-glycerate <=> Phosphoenolpyruvate. 2-Phospho-D-glycerate <=> Phosphoenolpyruvate + H2O (R00658, EC 4.2.1.11). Catalysed by enolase 1/2/3: eno (SVXNc_0290).
(2R)-O-Phospho-3-sulfolactate => (2R)-3-Sulfolactate. (2R)-O-Phospho-3-sulfolactate + H2O <=> (2R)-3-Sulfolactate + Orthophosphate (R05789, EC 3.1.3.71). Catalysed by 2-phosphosulfolactate phosphatase: comB (SVXNc_0452).
Glycerone phosphate <=> D-Fructose 1,6-bisphosphate. D-Fructose 1,6-bisphosphate <=> Glycerone phosphate + D-Glyceraldehyde 3-phosphate (R01068, EC 4.1.2.13). Catalysed by fructose-bisphosphate aldolase, class I: SVXNc_0147.
D-Fructose 1,6-bisphosphate => D-Fructose 6-phosphate. D-Fructose 1,6-bisphosphate + H2O <=> D-Fructose 6-phosphate + Orthophosphate (R00762, EC 3.1.3.11). Catalysed by fructose-1,6-bisphosphatase I: fbp (SVXNc_0148).
L-Serine => 5,10-Methylenetetrahydromethanopterin. L-Serine + 5,6,7,8-Tetrahydromethanopterin <=> 5,10-Methylenetetrahydromethanopterin + Glycine + H2O (R09099, EC 2.1.2.1). Catalysed by glycine hydroxymethyltransferase: glyA.
2-Phospho-D-glycerate <=> 3-Phospho-D-glycerate (R01518, EC 5.4.2.12). Catalysed by 2,3-bisphosphoglycerate-independent phosphoglycerate mutase: gpmI (SVXNc_1002).
Pyruvate => Phosphoenolpyruvate. ATP + Pyruvate + H2O <=> AMP + Phosphoenolpyruvate + Orthophosphate (R00199, EC 2.7.9.2). Catalysed by pyruvate, water dikinase: ppsA (SVXNc_0254), ppsA2 (SVXNc_0650).
D-Fructose 6-phosphate => D-Fructose 1,6-bisphosphate. ADP + D-Fructose 6-phosphate <=> AMP + D-Fructose 1,6-bisphosphate (R05805, EC 2.7.1.146). Catalysed by ADP-dependent phosphofructokinase/glucokinase: pfk2 (SVXNc_0128).

This pathway is Methane metabolism - Candidatus Nanohalococcus occultus.
KEGG pathway nocc00680
Class: Metabolism > Energy metabolism
